# Nutrient uptake > phosphorus assimilation > phosphate uptake > phosphate transporter (PHT1)

Organism: Erigeron canadensis
Source: MapMan bin assignment (PLAZA 5.0)

Genes assigned to this bin (11):
ECA247G2436, ECA240G1995, ECA240G0941, ECA236G0940, ECA247G3183, ECA233G4075, ECA233G0020, ECA233G2216, ECA240G2594, ECA233G3721, ECA248G0936

Identifier: 25.3.2.1
Parent bin: Nutrient uptake > phosphorus assimilation > phosphate uptake
